Pyridoxal 5'-phosphate biosynthesis in Corynebacterium pseudopelargi

Class: Cofactor biosynthesis. Proteins placed by automatic annotation (unreviewed entries).

Member: pyridoxal 5'-phosphate synthase (glutamine hydrolyzing) (EC 4.3.3.6). Genes: pdxS (CPPEL_10750, A0A3G6IWU7)
  aldehydo-D-ribose 5-phosphate + D-glyceraldehyde 3-phosphate + L-glutamine = pyridoxal 5'-phosphate + L-glutamate + phosphate + 3 H2O + H(+) [RHEA:31507]
Member: pyridoxal 5'-phosphate synthase (glutamine hydrolyzing) (EC 4.3.3.6); glutaminase (EC 3.5.1.2). Genes: pdxT (CPPEL_10745, A0A3G6J290)
  aldehydo-D-ribose 5-phosphate + D-glyceraldehyde 3-phosphate + L-glutamine = pyridoxal 5'-phosphate + L-glutamate + phosphate + 3 H2O + H(+) [RHEA:31507]
  L-glutamine + H2O = L-glutamate + NH4(+) [RHEA:15889]
